Organism: Brassica oleracea var. capitata
Source: Boleracea_capitataCyc enzyme list, placed on PMN pathways by enzyme name (computationally predicted pathway/genome database)

Steps:
1. S-adenosyl-L-methionine + O-phosphoethanolamine => H+ + S-adenosyl-L-homocysteine + N-methylethanolamine phosphate (EC 2.1.1.103)
   enzyme: phosphoethanolamine N-methyltransferase, encoded by Bol016215, Bol011590, Bol043984, Bol035857, Bol013840, Bol040893, Bol040001, Bol044864, Bol026254
2. H+ + N-methylethanolamine phosphate + CTP => CDP-N-methylethanolamine + diphosphate (EC 2.7.7.57)
   no enzyme is linked to this step in the database
3. CDP-N-methylethanolamine + a 1,2-diacyl-sn-glycerol => a phosphatidyl-N-methylethanolamine + CMP + H+ (EC 2.7.8)
   no enzyme is linked to this step in the database
4. S-adenosyl-L-methionine + a phosphatidyl-N-methylethanolamine => a phosphatidyl-N-dimethylethanolamine + H+ + S-adenosyl-L-homocysteine (EC 2.1.1.71)
   enzyme: phosphatidyl-N-methylethanolamine N-methyltransferase, encoded by Bol013915
5. S-adenosyl-L-methionine + a phosphatidyl-N-dimethylethanolamine => a phosphatidylcholine + S-adenosyl-L-homocysteine + H+ (EC 2.1.1.71)
   no enzyme is linked to this step in the database

Genes (10): Bol016215, Bol011590, Bol043984, Bol035857, Bol013840, Bol040893, Bol040001, Bol044864, Bol026254, Bol013915

Pathway name: phosphatidylcholine biosynthesis III

Identifier: PWY4FS-3
Pathway class: Phosphatidylcholine Biosynthesis
Evidence in the reference record: experimental
References: PMID 16666464, 16666397, 7998981

Summary (from the reference record of this pathway):
Phosphatidylcholine is one of the major constituents of membrane phospholipids (see superpathway of phospholipid biosynthesis II (plants)). The phosphatidylcholine biosynthetic pathways vary among different organisms. There are at least four alternative routes have been reported in plants. Two additional routes were reported in animals[PMID 438165] and bacteria[PMID 10858449]. 1) The Kennedy pathway (phosphatidylcholine biosynthesis I) depends on choline kinase and on the availability of choline. 2) The second pathway (phosphatidylcholine biosynthesis II) depends on three consecutive N-methylation steps that are carried out on phospho-bases, phosphoethanolamine, phospho-N-methylethanolamine, and phospho-N-dimethylethanolamine. 3) The third pathway (depicted here) depends on an initial N-methylation with phospho-base phosphoethanolamine, and followed by two downstream N-methylations on phosphatidyl-bases, phosphatidyl-N-methylethanolamine and phosphatidyl-N-dimethylethanolamine. In plants, phosphatidyl-N-methylethanolamine is believed to be derived from CDP-methylethanolamine, whereas in animals, it is a direct methylation product from phosphatidylethanolamine[PMID 438165]. 4) The forth pathway (phosphatidylcholine biosynthesis IV) depends on two N-methylations with phospho-base phosphoethanolamine and phospho-N-methylethanolamine, followed by a downstream N-methylation on phosphatidyl-base phosphatidyl-N-dimethylethanolamine. Radio tracer experiments with crude cell extracts suggested such a pathway in soybean and carrot [PMID 16666464].
